Menaquinone biosynthesis in Sodaliphilus pleomorphus

Class: Quinol/quinone metabolism. Proteins placed by automatic annotation (unreviewed entries).

Sub-pathway: menaquinol from 1,4-dihydroxy-2-naphthoate
Step 1 of 2: 1,4-dihydroxy-2-naphthoate polyprenyltransferase (EC 2.5.1.74). Genes: menA (FYJ29_00930, A0A6L5X7T8)
  an all-trans-polyprenyl diphosphate + 1,4-dihydroxy-2-naphthoate + H(+) = a 2-demethylmenaquinol + CO2 + diphosphate [RHEA:26478]
Step 2 of 2: demethylmenaquinone methyltransferase (EC 2.1.1.163). Genes: ubiE (FYJ29_00545, A0A6L5X7C6)
  a 2-demethylmenaquinol + S-adenosyl-L-methionine = a menaquinol + S-adenosyl-L-homocysteine + H(+) [RHEA:42640]

Not placed at a step:
Member: 2-succinyl-5-enolpyruvyl-6-hydroxy-3-cyclohexene-1-carboxylic-acid synthase (EC 2.2.1.9). Genes: menD (FYJ29_01785, A0A6L5XBB6)
  isochorismate + 2-oxoglutarate + H(+) = 5-enolpyruvoyl-6-hydroxy-2-succinyl-cyclohex-3-ene-1-carboxylate + CO2 [RHEA:25593]
Member: 1,4-dihydroxy-2-naphthoyl-CoA synthase (EC 4.1.3.36). Genes: menB (FYJ29_01780, A0A6L5XA45)
  2-succinylbenzoyl-CoA + H(+) = 1,4-dihydroxy-2-naphthoyl-CoA + H2O [RHEA:26562]
